One subsystem of Gut microbiome atlas model msp_0580, a genome-scale metabolic model of unclassified Fusobacterium (metagenomic species pangenome msp_0580): 37 reactions.
The model file names no subsystems; reactions are grouped by the subsystem or pathway that their identifiers have in BiGG, VMH, KEGG or MetaCyc, so a group may be only a fragment of its pathway.

reaction | equation | compartment | EC | gene rule | PMID
Acetyl-CoA:carbon-dioxide ligase (ADP-forming) | ATP + Acetyl-CoA + H2CO3 ⇌ ADP + Phosphate + H+ + Malonyl-CoA | cytosol | 6.4.1.2 | - | -
malonyl-ACP:[acyl-carrier-protein] transferase | Malonyl-CoA + ACP ⇌ CoA + Malonyl-acyl-carrierprotein- | cytosol | 2.3.1.0, 2.3.1.39, 2.3.1.85, 2.3.1.86 | - | -
Octanoyl-[acyl-carrier protein]:malonyl-[acyl-carrier-protein] | H+ + Octanoyl-ACP + Malonyl-acyl-carrierprotein- → CO2 + 3-oxodecanoyl-acp + ACP | cytosol | 2.3.1.41, 2.3.1.85, 2.3.1.86, 2.3.1.179, 2.3.1.180 | - | -
(3R)-3-Hydroxydecanoyl-[acyl-carrier-protein]:NADP+ oxidoreductase | NADPH + H+ + 3-oxodecanoyl-acp → NADP + (R)-3-Hydroxydecanoyl-[acyl-carrier protein] | cytosol | 1.1.1.100, 2.3.1.85, 2.3.1.86 | - | -
(3R)-3-Hydroxybutanoyl-[acyl-carrier-protein] hydro-lyase | (R)-3-Hydroxydecanoyl-[acyl-carrier protein] ⇌ H2O + (2E)-Decenoyl-[acp] | cytosol | 2.3.1.85, 2.3.1.86, 4.2.1.58, 4.2.1.60, 4.2.1.61 | - | -
Decanoyl-[acyl-carrier protein]:malonyl-CoA | NADH + H+ + (2E)-Decenoyl-[acp] → NAD + Decanoyl-ACP | cytosol | 1.3.1.9, 2.3.1.86 | - | -
Decanoyl-[acyl-carrier protein]:malonyl-[acyl-carrier-protein] | H+ + Decanoyl-ACP + Malonyl-acyl-carrierprotein- → CO2 + 3-oxododecanoyl-acp + ACP | cytosol | 2.3.1.41, 2.3.1.85, 2.3.1.86, 2.3.1.179, 2.3.1.180 | - | -
(3R)-3-Hydroxydodecanoyl-[acyl-carrier-protein]:NADP+ oxidoreductase | NADPH + H+ + 3-oxododecanoyl-acp → NADP + D-3-Hydroxydodecanoyl-[acp] | cytosol | 1.1.1.100, 2.3.1.85, 2.3.1.86 | - | -
(3R)-3-Hydroxybutanoyl-[acyl-carrier-protein] hydro-lyase | D-3-Hydroxydodecanoyl-[acp] ⇌ H2O + (2E)-Dodecenoyl-[acp] | cytosol | 2.3.1.85, 2.3.1.86, 4.2.1.58, 4.2.1.60, 4.2.1.61 | - | -
Dodecanoyl-[acyl-carrier protein]:malonyl-CoA | NADH + H+ + (2E)-Dodecenoyl-[acp] → NAD + Dodecanoyl-ACP | cytosol | 1.3.1.9, 2.3.1.86 | - | -
dodecanoyl-[acyl-carrier-protein]:malonyl-[acyl-carrier-protein] | H+ + Dodecanoyl-ACP + Malonyl-acyl-carrierprotein- → CO2 + 3-oxotetradecanoyl-acp + ACP | cytosol | 2.3.1.41, 2.3.1.85, 2.3.1.86, 2.3.1.179, 2.3.1.180 | - | -
(3R)-3-Hydroxytetradecanoyl-[acyl-carrier-protein]:NADP+ | NADPH + H+ + 3-oxotetradecanoyl-acp → NADP + HMA | cytosol | 1.1.1.100, 2.3.1.85, 2.3.1.86 | - | -
(3R)-3-Hydroxypalmitoyl-[acyl-carrier-protein] hydro-lyase | HMA ⇌ H2O + (2E)-Tetradecenoyl-[acp] | cytosol | 2.3.1.85, 2.3.1.86, 4.2.1.61 | - | -
Tetradecanoyl-[acyl-carrier protein]:malonyl-CoA | NADH + H+ + (2E)-Tetradecenoyl-[acp] → NAD + Myristoyl-ACP | cytosol | 1.3.1.9, 2.3.1.86 | - | -
Tetradecanoyl-[acyl-carrier protein]:malonyl-[acyl-carrier-protein] | H+ + Myristoyl-ACP + Malonyl-acyl-carrierprotein- → CO2 + 3-oxohexadecanoyl-acp + ACP | cytosol | 2.3.1.41, 2.3.1.85, 2.3.1.86, 2.3.1.179, 2.3.1.180 | - | -
(3R)-3-Hydroxypalmitoyl-[acyl-carrier-protein]:NADP+ oxidoreductase | NADPH + H+ + 3-oxohexadecanoyl-acp → NADP + R-3-hydroxypalmitoyl-acyl-carrierprotein- | cytosol | 1.1.1.100, 2.3.1.85, 2.3.1.86 | - | -
(3R)-3-Hydroxypalmitoyl-[acyl-carrier-protein] hydro-lyase | R-3-hydroxypalmitoyl-acyl-carrierprotein- ⇌ H2O + (2E)-Hexadecenoyl-[acp] | cytosol | 2.3.1.85, 2.3.1.86, 4.2.1.61 | - | -
Hexadecanoyl-[acyl-carrier protein]:malonyl-CoA | NADH + H+ + (2E)-Hexadecenoyl-[acp] → NAD + hexadecanoyl-acp | cytosol | 1.3.1.9, 2.3.1.86 | - | -
Dodecanoyl-[acyl-carrier-protein] hydrolase | H2O + Dodecanoyl-ACP → H+ + ddca + ACP | cytosol | 3.1.2.21, 3.1.2.14 | - | -
fatty-acyl-ACP hydrolase | H2O + Decanoyl-ACP → H+ + Decanoate + ACP | cytosol | 3.1.2.14, 3.1.2.- | - | -
butyryl-[acyl-carrier protein]:malonyl-[acyl-carrier-protein] | H+ + Butyryl-ACP + Malonyl-acyl-carrierprotein- → CO2 + 3-Oxohexanoyl-[acp] + ACP | cytosol | 2.3.1.41, 2.3.1.85, 2.3.1.86, 2.3.1.179, 2.3.1.180 | - | -
(3R)-3-Hydroxyhexanoyl-[acyl-carrier-protein]:NADP+ oxidoreductase | NADPH + H+ + 3-Oxohexanoyl-[acp] → NADP + D-3-Hydroxyhexanoyl-[acp] | cytosol | 1.1.1.100, 2.3.1.85, 2.3.1.86 | - | -
(3R)-3-Hydroxybutanoyl-[acyl-carrier-protein] hydro-lyase | D-3-Hydroxyhexanoyl-[acp] ⇌ H2O + (2E)-Hexenoyl-[acp] | cytosol | 2.3.1.85, 2.3.1.86, 4.2.1.58 | - | -
Hexanoyl-[acyl-carrier protein]:malonyl-CoA | NADH + H+ + (2E)-Hexenoyl-[acp] → NAD + Hexanoyl-ACP | cytosol | 1.3.1.9, 2.3.1.86 | - | -
hexanoyl-[acyl-carrier protein]:malonyl-[acyl-carrier-protein] | H+ + Hexanoyl-ACP + Malonyl-acyl-carrierprotein- → CO2 + 3-oxooctanoyl-acp + ACP | cytosol | 2.3.1.41, 2.3.1.85, 2.3.1.86, 2.3.1.179, 2.3.1.180 | - | -
(3R)-3-Hydroxyoctanoyl-[acyl-carrier-protein]:NADP+ oxidoreductase | NADPH + H+ + 3-oxooctanoyl-acp → NADP + (R)-3-Hydroxyoctanoyl-[acyl-carrier protein] | cytosol | 1.1.1.100, 2.3.1.85, 2.3.1.86 | - | -
(3R)-3-Hydroxybutanoyl-[acyl-carrier-protein] hydro-lyase | (R)-3-Hydroxyoctanoyl-[acyl-carrier protein] ⇌ H2O + (2E)-Octenoyl-[acp] | cytosol | 2.3.1.85, 2.3.1.86, 4.2.1.58, 4.2.1.59, 4.2.1.61 | - | -
Octanoyl-[acyl-carrier protein]:malonyl-CoA | NADH + H+ + (2E)-Octenoyl-[acp] → NAD + Octanoyl-ACP | cytosol | 1.3.1.9, 2.3.1.86 | - | -
fatty-acyl-ACP hydrolase | H2O + Octanoyl-ACP → H+ + octanoate + ACP | cytosol | 3.1.2.14, 3.1.2.- | - | -
Acyl-[acyl-carrier-protein]:malonyl-[acyl-carrier-protein] | H+ + Malonyl-acyl-carrierprotein- + Acetyl-ACP → CO2 + Acetoacetyl-ACP + ACP | cytosol | 2.3.1.41, 2.3.1.85, 2.3.1.86, 2.3.1.179, 2.3.1.180 | - | -
(3R)-3-Hydroxybutanoyl-[acyl-carrier protein]:NADP+ oxidoreductase | NADP + (R)-3-Hydroxybutanoyl-[acyl-carrier protein] ⇌ NADPH + H+ + Acetoacetyl-ACP | cytosol | 1.1.1.100, 2.3.1.85, 2.3.1.86 | - | -
Palmitate:CoA ligase (AMP-forming) | ATP + CoA + H+ + Palmitate → PPi + AMP + Palmitoyl-CoA | cytosol | 6.2.1.3 | - | -
(3R)-3-Hydroxybutanoyl-[acyl-carrier-protein] hydro-lyase | (R)-3-Hydroxybutanoyl-[acyl-carrier protein] ⇌ H2O + But-2-enoyl-[acyl-carrier protein] | cytosol | 4.2.1.58 | - | -
Butyryl-[acyl-carrier protein]:malonyl-CoA | NADH + H+ + But-2-enoyl-[acyl-carrier protein] → NAD + Butyryl-ACP | cytosol | 1.3.1.9, 2.3.1.86 | - | -
3oxoacyl-acp reductase (c18:0) | NADPH + H+ + 3-Oxostearoyl-[acp] → NADP + 3-Hydroxystearoyl-[acp] | cytosol | 1.1.1.100 | - | -
3hydroxyacyl-acp dehydratase (c18:0) | H2O + (2E)-Octadecenoyl-[acp] → 3-Hydroxystearoyl-[acp] | cytosol | 4.2.1.- | - | -
rxn07579 | NADH + H+ + (2E)-Octadecenoyl-[acp] → NAD + Stearoyl-[acyl-carrier protein] | cytosol | 1.3.1.- | - | -

Subsystem: Fatty acid biosynthesis